Pathway: Taurine and hypotaurine metabolism - Herbinix luporum
KEGG pathway hsd00430
Organism: Herbinix luporum (Prokaryotes > Bacteria > Clostridia > Herbinix)
Genes are placed on KEGG's reference pathway by orthology. The organism may not use every step.
Class: Metabolism > Metabolism of other amino acids

## Phosphate acetyltransferase-acetate kinase pathway, acetyl-CoA => acetate (module M00579, complete in this genome)
Step 1: Acetyl-CoA <=> Acetyl phosphate. Acetyl-CoA + Orthophosphate <=> CoA + Acetyl phosphate (R00230, EC 2.3.1.8). Catalysed by phosphate acetyltransferase: pta (SD1D_1648).
Step 2: Acetyl phosphate <=> Acetate. ATP + Acetate <=> ADP + Acetyl phosphate (R00315, EC 2.7.2.1). Catalysed by acetate kinase: ackA (SD1D_1647).

## Further reactions
* L-Glutamate => 2-Oxoglutarate. L-Glutamate + NAD+ + H2O <=> 2-Oxoglutarate + Ammonia + NADH + H+ (R00243, EC 1.4.1.2). Catalysed by glutamate dehydrogenase: gdhA (SD1D_0422).

## Modules complete in this genome
* Phosphate acetyltransferase-acetate kinase pathway, acetyl-CoA => acetate (M00579)
